A KEGG organism pathway
Organism: Bacillus shivajii (Prokaryotes > Bacteria > Bacilli > Bacillus)
Derived from the reference map by orthology, which does not show that the pathway is active here.
Only part of this genome's gene assignments is listed here.

[Genes]
cysE (LGQ02_00635): serine O-acetyltransferase [K00640; EC 2.3.1.30]
LGQ02_11175: undecaprenyl\/decaprenyl-phosphate alpha-N-acetylglucosaminyl 1-phosphate transferase [K02851; EC 2.7.8.33, 2.7.8.35]
LGQ02_18295: undecaprenyl\/decaprenyl-phosphate alpha-N-acetylglucosaminyl 1-phosphate transferase [K02851; EC 2.7.8.33, 2.7.8.35]

The pathway described above: Exopolysaccharide biosynthesis - Bacillus shivajii
KEGG pathway bshi00543
Class: Metabolism > Glycan biosynthesis and metabolism
